Homologous recombination - Clostridium botulinum B1 Okra
KEGG pathway cbb03440
Organism: Clostridium botulinum B1 Okra (Prokaryotes > Bacteria > Clostridia > Clostridium)
Genes are placed on KEGG's reference pathway by orthology. The organism may not use every step.
Class: Genetic Information Processing > Replication and repair

Homologous recombination (HR) is essential for the accurate repair of DNA double-strand breaks (DSBs), potentially lethal lesions. HR takes place in the late S-G2 phase of the cell cycle and involves the generation of a single-stranded region of DNA, followed by strand invasion, formation of a Holliday junction, DNA synthesis using the intact strand as a template, branch migration and resolution. It is investigated that RecA/Rad51 family proteins play a central role. The breast cancer susceptibility protein Brca2 and the RecQ helicase BLM (Bloom syndrome mutated) are tumor suppressors that maintain genome integrity, at least in part, through HR.

Genes:
recJ (CLD_1810): single-stranded-DNA-specific exonuclease RecJ [K07462; EC 3.1.-.-]
CLD_0356: single-strand binding domain protein [K03111]
ssb (CLD_0847): single-strand binding protein [K03111]
ssb (CLD_A0006): single-strand binding protein [K03111]
CLD_A0158: single-strand binding protein [K03111]
recF (CLD_0822): DNA replication and repair protein RecF [K03629]
recR (CLD_0784): recombination protein RecR [K06187]
recA (CLD_2236): recA protein [K03553]
polA (CLD_1531): DNA polymerase I [K02335; EC 2.7.7.7]
ruvA (CLD_1469): Holliday junction DNA helicase RuvA [K03550]
ruvB (CLD_1470): Holliday junction DNA helicase RuvB [K03551; EC 5.6.2.4]
recG (CLD_2142): ATP-dependent DNA helicase RecG [K03655; EC 5.6.2.4]
CLD_0611: helicase, RecD/TraA family [K03581; EC 3.1.11.5]
dnaE (CLD_1134): DNA polymerase III, alpha subunit [K02337; EC 2.7.7.7]
polC (CLD_2217): DNA polymerase III, alpha subunit, Gram-positive type [K03763; EC 2.7.7.7]
dnaN (CLD_0824): DNA polymerase III, beta subunit [K02338; EC 2.7.7.7]
dnaN (CLD_A0160): DNA polymerase III, beta subunit [K02338; EC 2.7.7.7]
dnaX (CLD_0786): DNA polymerase III, gamma and tau subunit [K02343; EC 2.7.7.7]
dnaX (CLD_A0014): DNA polymerase III, subunits gamma and tau [K02343; EC 2.7.7.7]
holA (CLD_1577): DNA polymerase III, delta subunit [K02340; EC 2.7.7.7]
CLD_A0017: DNA polymerase III, delta subunit superfamily [K02340; EC 2.7.7.7]
CLD_0729: putative DNA polymerase III, delta prime subunit [K02341; EC 2.7.7.7]
CLD_0507: DNA polymerase III subunit epsilon [K02342; EC 2.7.7.7]
priA (CLD_2126): primosomal protein N' [K04066; EC 5.6.2.4]
